Purine nucleoside salvage in Actinopolyspora mortivallis

Class: Purine metabolism. Proteins placed by automatic annotation (unreviewed entries).

Member: purine-nucleoside phosphorylase (EC 2.4.2.1). Genes: CEP50_15370 (A0A2T0GTJ8)
  a purine 2'-deoxy-D-ribonucleoside + phosphate = a purine nucleobase + 2-deoxy-alpha-D-ribose 1-phosphate [RHEA:36431]
